# Phosphotransferase system (PTS) - Streptococcus pseudoporcinus
KEGG pathway spsu02060
Organism: Streptococcus pseudoporcinus (Prokaryotes > Bacteria > Bacilli > Streptococcus)
The steps and any description are KEGG's general ones. This genome's genes are matched to them by orthology.
Class: Environmental Information Processing > Membrane transport

The phosphoenolpyruvate (PEP)-dependent phosphotransferase system (PTS) is a major mechanism used by bacteria for uptake of carbohydrates, particularly hexoses, hexitols, and disaccharides, where the source of energy is from PEP. The PTS consists of two general components, enzyme I (EI) and histidine phosphocarrier protein (HPr), and of membrane-bound sugar specific permeases (enzymes II). Each enzyme II (EII) complex consists of one or two hydrophobic integral membrane domains (domains C and D) and two hydrophilic domains (domains A and B). EII complexes may exist as distinct proteins or as a single multidomain protein. The PTS catalyzes the uptake of carbohydrates and their conversion into their respective phosphoesters during transport. There are four successive phosphoryl transfers in the PTS. Initial autophosphorylation of EI, using PEP as a substrate, is followed by transfer of the phosphoryl group from EI to HPr. EIIA catalyzes the self-phosphoryl transfer from HPr after which the phosphoryl group is transferred to histidine or cysteine residues of EIIB. The sugar is transported through the membrane-bound EIIC and is phosphorylated by the appropriate sugar-specific EIIB.

## Interactions and regulation (reference wiring, genes placed by orthology)
- Key: -> activation, -| inhibition, => induced expression, =| repressed expression, --- binding, -+- dissociation, ..> indirect effect, -/- lost interaction, ... state change.
- ptsI -> ptsH (phosphorylation)
- ptsH -> sacX; treB; the complex of gmuC_1/chbC/gmuC_2 + licB/celB + chbA/celC; mtlF/mtlA; the complex of manD/manZ + manM/manY + manX_2/manX_1; the complex of srlE + NCTC13786_01351 [srlB] + srlA; the complex of gatB_1 + gatC_1/gatC_2 + licR_1; the complex of ulaA_1/ulaA_2 + ulaC_2 + ulaB_1/ulaB_2; the complex of NCTC13786_01582 [gatB] + gatC_4 + NCTC13786_01581 [gatA] (phosphorylation)
- The complex of manD/manZ + manM/manY + manX_2/manX_1 is linked to D-Mannose 6-phosphate (relation type not given)
- sacX is linked to Sucrose 6-phosphate (relation type not given)
- treB is linked to alpha,alpha'-Trehalose 6-phosphate (relation type not given)
- The complex of gatB_1 + gatC_1/gatC_2 + licR_1 is linked to Galactitol 1-phosphate (relation type not given)
- The complex of srlE + NCTC13786_01351 [srlB] + srlA is linked to Sorbitol 6-phosphate (relation type not given)
- mtlF/mtlA is linked to D-Mannitol 1-phosphate (relation type not given)
- The complex of NCTC13786_01582 [gatB] + gatC_4 + NCTC13786_01581 [gatA] is linked to D-Galactose 6-phosphate (relation type not given)
- The complex of ulaA_1/ulaA_2 + ulaC_2 + ulaB_1/ulaB_2 is linked to L-Ascorbate 6-phosphate (relation type not given)
- The complex of gmuC_1/chbC/gmuC_2 + licB/celB + chbA/celC is linked to N,N'-Diacetylchitobiose 6'-phosphate/6-Phospho-beta-D-glucosyl-(1,4)-D-glucose (relation type not given)
- ptsH -> fruA (phosphorylation)
- D-Mannose is linked to the complex of manD/manZ + manM/manY + manX_2/manX_1 (relation type not given)
- fruK is linked to beta-D-Fructose 1,6-bisphosphate (relation type not given)
- Sucrose is linked to sacX (relation type not given)
- alpha,alpha-Trehalose is linked to treB (relation type not given)
- D-Sorbitol is linked to the complex of srlE + NCTC13786_01351 [srlB] + srlA (relation type not given)
- Galactitol is linked to the complex of gatB_1 + gatC_1/gatC_2 + licR_1 (relation type not given)
- Mannitol is linked to mtlF/mtlA (relation type not given)
- Ascorbate is linked to the complex of ulaA_1/ulaA_2 + ulaC_2 + ulaB_1/ulaB_2 (relation type not given)
- D-Galactose is linked to the complex of NCTC13786_01582 [gatB] + gatC_4 + NCTC13786_01581 [gatA] (relation type not given)
- Cellobiose/Chitobiose is linked to the complex of gmuC_1/chbC/gmuC_2 + licB/celB + chbA/celC (relation type not given)

## Genes
- ptsI (NCTC13786_00642): Phosphoenolpyruvate-protein phosphotransferase of PTS system [K08483; EC 2.7.3.9]
- ptsH (NCTC13786_00643): PTS family porter component HPr [K02784]
- ptsG (NCTC13786_00922): PTS system, glucose-specific II ABC component [K20108; EC 2.7.1.208]
- sacX (NCTC13786_01503): PTS system sucrose-specific transporter subunit IIABC [K02810; EC 2.7.1.211]
- treB (NCTC13786_01284): PTS system sugar transporter subunit IIABC [K02819; EC 2.7.1.201]
- mtlF (NCTC13786_00303): mannitol-specific phosphotransferase enzyme IIA component [K02798; EC 2.7.1.197]
- mtlA (NCTC13786_00305): mannitol-specific phosphotransferase system (PTS), IIBC component [K02800; EC 2.7.1.197]
- chbA (NCTC13786_01023): PTS system cellobiose-specific transporter subunit IIA [K02759; EC 2.7.1.196, 2.7.1.205]
- celC (NCTC13786_01827): PTS system cellobiose transporter subunit IIA [K02759; EC 2.7.1.196, 2.7.1.205]
- licB (NCTC13786_01022): PTS system cellobiose-specific transporter subunit IIB [K02760; EC 2.7.1.196, 2.7.1.205]
- celB (NCTC13786_01825): PTS system cellobiose transporter subunit IIB [K02760; EC 2.7.1.196, 2.7.1.205]
- gmuC_1 (NCTC13786_01021): PTS system cellobiose-specific transporter subunit IIC [K02761]
- chbC (NCTC13786_01593): PTS cellobiose-specific IIC component [K02761]
- gmuC_2 (NCTC13786_01829): PTS system transporter subunit IIC [K02761]
- manX_2 (NCTC13786_01955): PTS system protein fructose IIA component [K02793; EC 2.7.1.191]
- manX_1 (NCTC13786_01556): PTS system, mannose-specific IIB component / PTS system, mannose-specific IIA component [K02794; EC 2.7.1.191]
- manM (NCTC13786_01555): mannose-specific phosphotransferase system (PTS), IIC component [K02795]
- manY (NCTC13786_01953): PTS system sorbose-specific family transporter subunit IIC [K02795]
- manD (NCTC13786_01554): mannose-specific phosphotransferase system (PTS), IID component [K02796]
- manZ (NCTC13786_01954): PTS system mannose/fructose/sorbose family transporter subunit IID [K02796]
- NCTC13786_01351: glucitol/sorbitol-specific phosphotransferase system (PTS), IIA component [K02781; EC 2.7.1.198]
- srlE (NCTC13786_01350): PTS system glucitol/sorbitol-specific transporter subunit IIBC [K02782; EC 2.7.1.198]
- srlA (NCTC13786_01349): PTS system glucitol/sorbitol-specific transporter subunit IIC2 [K02783]
- licR_1 (NCTC13786_01008): PTS system galactitol-specific transporter subunit IIA [K02773; EC 2.7.1.200]
- gatB_1 (NCTC13786_01006): PTS system galactitol-specific transporter subunit IIB [K02774; EC 2.7.1.200]
- gatC_1 (NCTC13786_01007): Galactitol permease IIC component [K02775]
- gatC_2 (NCTC13786_01325): PTS system protein Galactitol-specific IIC component [K02775]
- NCTC13786_01581: PTS system transporter subunit IIA [K20112; EC 2.7.1.204]
- NCTC13786_01582: PTS system galactose-specific transporter subunit IIB [K20113; EC 2.7.1.204]
- gatC_4 (NCTC13786_01583): PTS system galactitol-specific family transporter subunit IIC [K20114]
- ulaC_2 (NCTC13786_01318): phosphoenolpyruvate-dependent sugar phosphotransferase system, EIIA 2 [K02821; EC 2.7.1.194]
- ulaB_1 (NCTC13786_00884): PTS system transporter subunit IIB [K02822; EC 2.7.1.194]
- ulaB_2 (NCTC13786_01317): PTS system, 3-keto-L-gulonate specific IIB component [K02822; EC 2.7.1.194]
- ulaA_1 (NCTC13786_00883): PTS system ascorbate-specific transporter subunit IIC [K03475]
- ulaA_2 (NCTC13786_01316): Ascorbate-specific PTS system, EIIC component [K03475]
- fruA (NCTC13786_02062): PTS system protein fructose-specific EIIABC component [K02770; EC 2.7.1.202]
- fruK (NCTC13786_02061): 1-phosphofructokinase [K00882; EC 2.7.1.56]
